# IKBKB
Organism: Homo sapiens
Modification: phosphorylation
Evidence: text mining, prediction, high-throughput screens or automatic expansion of pathway diagrams; not curated as such by hand; the effect may be indirect
Protein name: Inhibitor of nuclear factor kappa-B kinase subunit beta

Proteins and sites reported downstream:
1. CARD11: Ser556 [REACH; PMID 33603723]
2. EIF2AK2: Thr88 [PhosphoNetworks]; Thr89 [PhosphoNetworks]
3. ESR1: Ser305 [REACH, Sparser; PMID 28306507]
4. FOXO3: Ser280 [PhosphoNetworks]; Ser294 [Sparser; PMID 21443462]
5. IKBKG: Ser383 [PhosphoNetworks]
6. LRRK2: Ser910 [REACH, Sparser; PMID 22723946]; Ser935 [REACH, Sparser; PMID 22723946]
7. MAP3K8: Ser400 [Sparser; PMID 24647229, 25722974, 32019925]
8. MDM2: Ser166 [Sparser; PMID 32589666]
9. MTDH: Ser298 [REACH, RLIMS-P, Sparser; PMID 25849741]
10. NAA10: Ser209 [REACH; PMID 25987439]
11. NFKB1: Ser921 [REACH; PMID 11246025]
12. OPTN: Ser177 [REACH, Sparser; PMID 21862579]
13. REL: Ser526 [REACH, Sparser; PMID 19110719]
14. RELA: Ser276 [REACH; PMID 16135789]
15. RMDN3: Ser212 [REACH, Sparser; PMID 32518680]
16. SLC6A4: Ser13 [REACH; PMID 32757223]
17. TAX1BP1: Ser593 [Sparser; PMID 33825941]; Ser666 [Sparser; PMID 33825941]
18. TERT: Thr249 [Sparser; PMID 32214089]
19. TP53: Ser362 [REACH, RLIMS-P, Sparser; PMID 19196987, 22017429, 22435559, 22953243, 31632280]; Ser366 [REACH, RLIMS-P, Sparser; PMID 19196987, 22017429, 22435559, 26843984, 31632280]; Ser392 [REACH, Sparser; PMID 30478303]
20. TSC1: Thr390 [REACH; PMID 17693255]